Organism: Caenorhabditis brenneri. Proteins placed by automatic annotation (unreviewed entries).

Sub-pathway: S-adenosyl-L-methionine from L-methionine
Step 1 of 1: methionine adenosyltransferase (EC 2.5.1.6). Genes: CAEBREN_23589 (G0MYF0), CAEBREN_08651 (G0NA59), CAEBREN_05916 (G0NVY1)
  L-methionine + ATP + H2O = S-adenosyl-L-methionine + phosphate + diphosphate [RHEA:21080]

Pathway: S-adenosyl-L-methionine biosynthesis (amino-acid biosynthesis) in Caenorhabditis brenneri.
